Organism: Mycobacterium decipiens. Proteins placed by automatic annotation (unreviewed entries).

Other members. Genes: B8W66_10955 (A0A1X2LV71)

Pathway: protein glycosylation (protein modification) in Mycobacterium decipiens.
